RNA processing > RNA 3'-end processing > mRNA polyadenylation > Cleavage and Polyadenylation Specificity Factor (CPSF) complex > component Symplekin/Pta1
Oryza sativa Kitaake, MapMan bin assignment (PLAZA 5.0)

Identifier: 16.3.1.2.9
Parent bin: RNA processing > RNA 3'-end processing > mRNA polyadenylation > Cleavage and Polyadenylation Specificity Factor (CPSF) complex

Genes assigned to this bin (2):
- OsKitaake01g289000
- OsKitaake07g284500
